Phospholipid biosynthesis in Glaciimonas PAMC28666

Genome GCF_016917355.1 (Betaproteobacteria); 7 of 8 orthologous groups present.

- PlsC, 1-acyl-sn-glycerol-3-phosphate acyltransferase (COG0204; EC 2.3.1.51): JQN73_RS01620 (WP_205323116.1, 253 aa), JQN73_RS03600 (WP_205321798.1, 631 aa), JQN73_RS12340 (WP_205319080.1, 257 aa), JQN73_RS13360 (WP_205319381.1, 243 aa)
- CdsA, CDP-diglyceride synthetase (COG0575; EC 2.7.7.41): JQN73_RS17940 (WP_205320329.1, 277 aa)
- Cls, Phosphatidylserine/phosphatidylglycerophosphate/cardiolipin synthase (COG1502; EC 2.7.8.8): JQN73_RS00020 (WP_205321087.1, 473 aa), JQN73_RS11220 (WP_205318889.1, 387 aa), JQN73_RS15380 (WP_240162285.1, 211 aa), JQN73_RS20545 (WP_205320772.1, 463 aa)
- Psd, Phosphatidylserine decarboxylase (COG0688; EC 4.1.1.65): JQN73_RS15570 (WP_205319763.1, 212 aa)
- PgsA, Phosphatidylglycerophosphate synthase (COG0558; EC 2.7.8.5): JQN73_RS03380 (WP_205321760.1, 190 aa)
- PgpA, Phosphatidylglycerophosphatase A (COG1267; EC 3.1.3.27): JQN73_RS05300 (WP_205323199.1, 156 aa)
- PgpB, Membrane-associated phospholipid phosphatase (COG0671; EC 3.1.3.27): JQN73_RS02005 (WP_205321431.1, 247 aa), JQN73_RS09615 (WP_205322828.1, 198 aa), JQN73_RS22110 (WP_255542241.1, 218 aa)
Not found in this genome: PlsB (COG2937)
